S-adenosylmethioninamine biosynthesis in Alishewanella aestuarii B11

Class: Amine and polyamine biosynthesis. Proteins placed by automatic annotation (unreviewed entries).

Sub-pathway: S-adenosylmethioninamine from S-adenosyl-L-methionine
Step 1 of 1: adenosylmethionine decarboxylase (EC 4.1.1.50). Genes: speD (AEST_21420, J1YB38)
  S-adenosyl-L-methionine + H(+) = S-adenosyl 3-(methylsulfanyl)propylamine + CO2 [RHEA:15981]
